L-proline biosynthesis in Tessaracoccus rhinocerotis

Class: Amino-acid biosynthesis. Proteins placed by automatic annotation (unreviewed entries).

Sub-pathway: L-glutamate 5-semialdehyde from L-glutamate
Step 1 of 2: glutamate 5-kinase (EC 2.7.2.11). Genes: proB (FOJ82_01575, A0A553K4J5)
  L-glutamate + ATP = L-glutamyl 5-phosphate + ADP [RHEA:14877]
Step 2 of 2: glutamate-5-semialdehyde dehydrogenase (EC 1.2.1.41). Genes: proA (FOJ82_01560, A0A553K4L1)
  L-glutamate 5-semialdehyde + phosphate + NADP(+) = L-glutamyl 5-phosphate + NADPH + H(+) [RHEA:19541]

Sub-pathway: L-proline from L-glutamate 5-semialdehyde
Step 1 of 1: pyrroline-5-carboxylate reductase (EC 1.5.1.2). Genes: proC (FOJ82_05525, A0A553K1K8)
  L-proline + NAD(+) = (S)-1-pyrroline-5-carboxylate + NADH + 2 H(+) [RHEA:14105]
  L-proline + NADP(+) = (S)-1-pyrroline-5-carboxylate + NADPH + 2 H(+) [RHEA:14109]
